Organism: Terriglobus roseus. Proteins placed by automatic annotation (unreviewed entries).

Other members. Genes: SAMN05444167_2620 (A0A1G7LTE5)

Pathway: trehalose biosynthesis (glycan biosynthesis) in Terriglobus roseus.
